# Pentose and glucuronate interconversions - Candidatus Nitrosymbiomonas proteolyticus
KEGG pathway npy00040
Organism: Candidatus Nitrosymbiomonas proteolyticus (Prokaryotes > Bacteria > Armatimonadota > Nitrosymbiomonas)
Genes are placed on KEGG's reference pathway by orthology. The organism may not use every step.
Class: Metabolism > Carbohydrate metabolism

## Reactions
UDP-glucose <=> UDP-glucuronate. UDP-glucose + H2O + 2 NAD+ <=> UDP-glucuronate + 2 NADH + 2 H+ (R00286, EC 1.1.1.22). Catalysed by UDPglucose 6-dehydrogenase: NPRO_09990.
D-Xylulose <=> D-Xylulose 5-phosphate. ATP + D-Xylulose <=> ADP + D-Xylulose 5-phosphate (R01639, EC 2.7.1.17). Catalysed by xylulokinase: NPRO_12420.
L-Xylulose <=> L-Xylulose 1-phosphate. ATP + L-Xylulose <=> ADP + L-Xylulose 1-phosphate (R01902, EC 2.7.1.5). Catalysed by rhamnulokinase: NPRO_11820.
2,5-Dioxopentanoate => 2-Oxoglutarate. 2,5-Dioxopentanoate + NAD+ + H2O <=> 2-Oxoglutarate + NADH + H+ (R11768, EC 1.2.1.-). Catalysed by alpha-ketoglutaric semialdehyde dehydrogenase: NPRO_13730.
D-Xylose <=> D-Xylulose (R01432, EC 5.3.1.5). Catalysed by xylose isomerase: NPRO_08750.
D-Xylulose <=> D-Lyxose (R01898, EC 5.3.1.15). Catalysed by D-lyxose ketol-isomerase: NPRO_13790.
D-Ribulose 5-phosphate <=> D-Xylulose 5-phosphate (R01529, EC 5.1.3.1). Catalysed by ribulose-phosphate 3-epimerase: NPRO_02600.
D-Arabinose <=> D-Ribulose (R01577, EC 5.3.1.3). Catalysed by L-fucose/D-arabinose isomerase: NPRO_11780.
D-Ribulose <=> D-Ribulose 5-phosphate. ATP + D-Ribulose <=> ADP + D-Ribulose 5-phosphate (R01526, EC 2.7.1.16). Catalysed by L-ribulokinase: NPRO_10010.
D-Ribulose 1-phosphate <=> Glycerone phosphate + Glycolaldehyde (R12696, EC 4.1.2.17). Catalysed by L-fuculose-phosphate aldolase: NPRO_22220.
L-Ribulose <=> L-Ribulose 5-phosphate. ATP + L-Ribulose <=> ADP + L-Ribulose 5-phosphate (R02439, EC 2.7.1.16). Catalysed by L-ribulokinase: NPRO_10010.
